# Glycine, serine and threonine metabolism - Lactococcus allomyrinae
KEGG pathway lact00260
Organism: Lactococcus allomyrinae (Prokaryotes > Bacteria > Bacilli > Lactococcus)
Projected from a reference pathway through KEGG orthologs, so not all of it need apply to this organism.
Class: Metabolism > Amino acid metabolism

[Threonine biosynthesis, aspartate => homoserine => threonine (module M00018, complete in this genome)]
1) L-Aspartate => 4-Phospho-L-aspartate. ATP + L-Aspartate <=> ADP + 4-Phospho-L-aspartate (R00480, EC 2.7.2.4). Catalysed by aspartate kinase: D7I46_01715.
2) 4-Phospho-L-aspartate => L-Aspartate 4-semialdehyde. L-Aspartate 4-semialdehyde + Orthophosphate + NADP+ <=> 4-Phospho-L-aspartate + NADPH + H+ (R02291, EC 1.2.1.11). Catalysed by aspartate-semialdehyde dehydrogenase: D7I46_05955.
3) L-Aspartate 4-semialdehyde <=> L-Homoserine. L-Homoserine + NAD+ <=> L-Aspartate 4-semialdehyde + NADH + H+ (R01773, EC 1.1.1.3). Catalysed by homoserine dehydrogenase: D7I46_03960. Alternatively: L-Homoserine + NADP+ <=> L-Aspartate 4-semialdehyde + NADPH + H+ (R01775, EC 1.1.1.3). Catalysed by homoserine dehydrogenase: D7I46_03960.
4) L-Homoserine => O-Phospho-L-homoserine. ATP + L-Homoserine <=> ADP + O-Phospho-L-homoserine (R01771, EC 2.7.1.39). Catalysed by homoserine kinase: D7I46_03955.
5) O-Phospho-L-homoserine => L-Threonine. O-Phospho-L-homoserine + H2O <=> L-Threonine + Orthophosphate (R01466, EC 4.2.3.1). Catalysed by threonine synthase: D7I46_08820.

[Serine biosynthesis, glycerate-3P => serine (module M00020, partly present)]
1) 3-Phospho-D-glycerate <=> 3-Phosphonooxypyruvate. 3-Phospho-D-glycerate + NAD+ <=> 3-Phosphonooxypyruvate + NADH + H+ (R01513, EC 1.1.1.95). Catalysed by D-3-phosphoglycerate dehydrogenase / 2-oxoglutarate reductase: D7I46_03125.
2) 3-Phosphonooxypyruvate <=> O-Phospho-L-serine. O-Phospho-L-serine + 2-Oxoglutarate <=> 3-Phosphonooxypyruvate + L-Glutamate (R04173, EC 2.6.1.52). Catalysed by phosphoserine aminotransferase: serC (D7I46_03120).
3) O-Phospho-L-serine => L-Serine. Reaction R00582. No gene is listed for this step.

[Further reactions]
  Glycine <=> L-Serine. 5,10-Methylenetetrahydrofolate + Glycine + H2O <=> Tetrahydrofolate + L-Serine (R00945, EC 2.1.2.1). Catalysed by glycine hydroxymethyltransferase: D7I46_00380.
  L-Serine => Pyruvate. L-Serine <=> Pyruvate + Ammonia (R00220, EC 4.3.1.17, 4.3.1.19). Catalysed by L-serine dehydratase: sdaAA (D7I46_05570), sdaAB (D7I46_05575); threonine dehydratase: ilvA (D7I46_03800).
  Dihydrolipoylprotein => Lipoylprotein. Dihydrolipoylprotein + NAD+ <=> Lipoylprotein + NADH + H+ (R03815, EC 1.8.1.4). Catalysed by dihydrolipoyl dehydrogenase: lpdA (D7I46_10255).
  L-Threonine => 2-Oxobutanoate. L-Threonine <=> 2-Oxobutanoate + Ammonia (R00996, EC 4.3.1.19). Catalysed by threonine dehydratase: ilvA.
  L-Serine => L-Tryptophan. L-Serine + Indoleglycerol phosphate <=> L-Tryptophan + D-Glyceraldehyde 3-phosphate + H2O (R02722, EC 4.2.1.20). Catalysed by tryptophan synthase alpha chain: D7I46_02670; tryptophan synthase beta chain: trpB (D7I46_02650).
  D-Glycerate => 2-Phospho-D-glycerate. D-Glycerate + ATP <=> 2-Phospho-D-glycerate + ADP (R08572, EC 2.7.1.165). Catalysed by glycerate 2-kinase: D7I46_05360.
  2-Phospho-D-glycerate <=> 3-Phospho-D-glycerate (R01518, EC 5.4.2.11). Catalysed by 2,3-bisphosphoglycerate-dependent phosphoglycerate mutase: D7I46_02600, D7I46_12170.

[Modules complete in this genome]
  Threonine biosynthesis, aspartate => homoserine => threonine (M00018)
